Pathway: Drug metabolism - other enzymes - Apis mellifera (honey bee)
KEGG pathway ame00983
Organism: Apis mellifera (honey bee) (Eukaryotes > Animals > Insects > Hymenoptera)
Derived from the reference map by orthology, which does not show that the pathway is active here.
Class: Metabolism > Xenobiotics biodegradation and metabolism

[Reactions]
- Capecitabine (JAN/USP/INN) => 5'-Deoxy-5-fluorocytidine. Capecitabine + H2O <=> 5'-Deoxy-5-fluorocytidine + 1-Pentanol + CO2 (R08220, EC 3.1.1.1). Catalysed by carboxylesterase 2: 413247, 409173, 409801.
- 5'-Deoxy-5-fluorocytidine => Doxifluridine (JP19/INN). 5'-Deoxy-5-fluorocytidine + H2O <=> 5'-Deoxy-5-fluorouridine + Ammonia (R08221, EC 3.5.4.5). Catalysed by cytidine deaminase: 727234.
- Fluorouracil (JP19/USP/INN) => 5,6-Dihydro-5-fluorouracil. 5-FU + NADPH + H+ <=> 5,6-Dihydro-5-fluorouracil + NADP+ (R08226, EC 1.3.1.2). Catalysed by dihydropyrimidine dehydrogenase (NADP+): su(r) (410207).
- 5,6-Dihydro-5-fluorouracil => alpha-Fluoro-beta-ureidopropionic acid. 5,6-Dihydro-5-fluorouracil + H2O <=> alpha-Fluoro-beta-ureidopropionic acid (R08227, EC 3.5.2.2). Catalysed by dihydropyrimidinase: CRMP (102654653).
- alpha-Fluoro-beta-ureidopropionic acid => alpha-Fluoro-beta-alanine. alpha-Fluoro-beta-ureidopropionic acid + H2O <=> alpha-Fluoro-beta-alanine + CO2 + Ammonia (R08228, EC 3.5.1.6). Catalysed by beta-ureidopropionase: 409250.
- Fluorouracil (JP19/USP/INN) <=> 5-Fluorouridine. 5-FU + alpha-D-Ribose 1-phosphate <=> 5-Fluorouridine + Orthophosphate (R08229, EC 2.4.2.3). Catalysed by uridine phosphorylase: 411599.
- 5-Fluorouridine => 5-Fluorouridine monophosphate. 5-Fluorouridine + ATP <=> 5-Fluorouridine monophosphate + ADP (R08232, EC 2.7.1.48). Catalysed by uridine kinase: Uck (410076).
- 5-Fluorouridine monophosphate => 5-Fluorouridine diphosphate. ATP + 5-Fluorouridine monophosphate <=> ADP + 5-Fluorouridine diphosphate (R11891, EC 2.7.4.14). Catalysed by UMP-CMP kinase: Dak1 (100578311).
- 5-Fluorouridine diphosphate => 5-Fluorodeoxyuridine diphosphate. 5-Fluorodeoxyuridine diphosphate + Thioredoxin disulfide + H2O <=> 5-Fluorouridine diphosphate + Thioredoxin (R11893, EC 1.17.4.1). Catalysed by ribonucleoside-diphosphate reductase subunit M1: RnrL (725673); ribonucleoside-diphosphate reductase subunit M2: RnrS (414008).
- 5-Fluorodeoxyuridine diphosphate => 5-Fluorodeoxyuridine triphosphate. ATP + 5-Fluorodeoxyuridine diphosphate <=> ADP + 5-Fluorodeoxyuridine triphosphate (R11895, EC 2.7.4.6). Catalysed by nucleoside-diphosphate kinase: awd (409861), nmdyn-D7 (412782), 724131.
- 5-Fluorodeoxyuridine monophosphate => 5-Fluorodeoxyuridine diphosphate. ATP + 5-Fluorodeoxyuridine monophosphate <=> ADP + 5-Fluorodeoxyuridine diphosphate (R11892, EC 2.7.4.14). Catalysed by UMP-CMP kinase: Dak1.
- 5-Fluorouridine diphosphate => 5-Fluorouridine triphosphate. ATP + 5-Fluorouridine diphosphate <=> ADP + 5-Fluorouridine triphosphate (R11894, EC 2.7.4.6). Catalysed by nucleoside-diphosphate kinase: awd, nmdyn-D7, 724131.
- Fluorouracil (JP19/USP/INN) => 5-Fluorouridine monophosphate. 5-FU + 5-Phospho-alpha-D-ribose 1-diphosphate <=> 5-Fluorouridine monophosphate + Diphosphate (R08231, EC 2.4.2.10). Catalysed by uridine monophosphate synthetase: r-l (408461).
- Mercaptopurine (INN) => 6-Thiourate. 6-Mercaptopurine + 2 H2O + 2 Oxygen <=> 6-Thiourate + 2 Hydrogen peroxide (R08235, EC 1.17.3.2). Catalysed by xanthine dehydrogenase/oxidase: ry (724718), 724933.
- 6-Thioinosine-5'-monophosphate => 6-Thioxanthine 5'-monophosphate. 6-Thioinosine-5'-monophosphate + NAD+ + H2O <=> 6-Thioxanthine 5'-monophosphate + NADH + H+ (R08240, EC 1.1.1.205). Catalysed by IMP dehydrogenase: ras (550673).
- 6-Thioxanthine 5'-monophosphate => 6-Thioguanosine monophosphate. 6-Thioxanthine 5'-monophosphate + ATP + L-Glutamine + H2O <=> 6-Thioguanosine monophosphate + AMP + Diphosphate + L-Glutamate (R08244, EC 6.3.5.2). Catalysed by GMP synthase (glutamine-hydrolysing): bur (409846).
- 6-Mercaptopurine ribonucleoside triphosphate => 6-Thioinosine-5'-monophosphate. 6-Mercaptopurine ribonucleoside triphosphate + H2O <=> 6-Thioinosine-5'-monophosphate + Diphosphate (R08243, EC 3.6.1.66). Catalysed by XTP/dITP diphosphohydrolase: 726205.
- Hepatotoxins => R-S-Glutathione. Hepatotoxins + Glutathione <=> R-S-Glutathione (R11905, EC 2.5.1.18). Catalysed by glutathione S-transferase: gfzf (725942), 410837, GstD1 (409490), 552314, 726823, 724197.
- Irinotecan (INN) => SN-38. Irinotecan + H2O <=> SN-38 + 1,4'-Bipiperidine-1'-carboxylic acid (R08255, EC 3.1.1.1). Catalysed by carboxylesterase 2: 413247, 409173, 409801.
- SN-38 => SN38 glucuronide. SN-38 + UDP-glucuronate <=> SN38 glucuronide + UDP (R08259, EC 2.4.1.17). Catalysed by glucuronosyltransferase: 408788, 411021, 725106, 727593, 409203, 107965199, 413043, 100577140, 113218830, 725017, 725997.
- SN38 glucuronide => SN-38. SN38 glucuronide + H2O <=> SN-38 + D-Glucuronate (R08260, EC 3.2.1.31). Catalysed by beta-glucuronidase: 409814.
- NPC => SN-38. NPC + H2O <=> SN-38 + 4-Amino-1-piperidinecarboxylic acid (R08258, EC 3.1.1.1). Catalysed by carboxylesterase 2: 413247, 409173, 409801.
